Organism: Paraglaciecola psychrophila 170, genome GCF_000347635.1 (Gammaproteobacteria); 7 of 11 orthologous groups of one pathway present.

- ThiC, 4-amino-2-methyl-5-hydroxymethylpyrimidine (HMP) synthase ThiC (COG0422; EC 4.1.99.17): C427_RS22390 (WP_007635875.1, 654 aa)
  5-amino-1-(5-phospho-beta-D-ribosyl)imidazole + S-adenosyl-L-methionine = 4-amino-2-methyl-5-(phosphooxymethyl)pyrimidine + CO + 5'-deoxyadenosine + formate + L-methionine + 3 H(+)
- ThiD, Hydroxymethylpyrimidine/phosphomethylpyrimidine kinase (COG0351; EC 2.7.1.49;EC 2.7.4.7): C427_RS20160 (WP_007635010.1, 303 aa), C427_RS22385 (WP_007635877.1, 522 aa)
  4-amino-5-hydroxymethyl-2-methylpyrimidine + ATP = 4-amino-2-methyl-5-(phosphooxymethyl)pyrimidine + ADP + H(+); 4-amino-2-methyl-5-(phosphooxymethyl)pyrimidine + ATP = 4-amino-2-methyl-5-(diphosphooxymethyl)pyrimidine + ADP
- ThiS, Sulfur carrier protein ThiS (COG2104): C427_RS22375 (WP_007635881.1, 71 aa)
- ThiE, Thiamine monophosphate synthase (COG0352; EC 2.5.1.3): C427_RS20190 (WP_007635026.1, 209 aa), C427_RS22385 (WP_007635877.1, 522 aa)
  (1) 2-[(2R,5Z)-2-carboxy-4-methylthiazol-5(2H)-ylidene]ethyl phosphate + 4-amino-2-methyl-5-(diphosphooxymethyl)pyrimidine + 2 H(+) = thiamine phosphate + CO2 + diphosphate. (2) 2-(2-carboxy-4-methylthiazol-5-yl)ethyl phosphate + 4-amino-2-methyl-5-(diphosphooxymethyl)pyrimidine + 2 H(+) = thiamine phosphate + CO2 + diphosphate. (3) 4-methyl-5-(2-phosphooxyethyl)-thiazole + 4-amino-2-methyl-5-(diphosphooxymethyl)pyrimidine + H(+) = thiamine phosphate + diphosphate
- ThiG, Thiazole synthase ThiGH, ThiG subunit (COG2022; EC 2.8.1.10): C427_RS22370 (WP_007635882.1, 256 aa)
  [ThiS sulfur-carrier protein]-C-terminal-Gly-aminoethanethioate + 2-iminoacetate + 1-deoxy-D-xylulose 5-phosphate = [ThiS sulfur-carrier protein]-C-terminal Gly-Gly + 2-[(2R,5Z)-2-carboxy-4-methylthiazol-5(2H)-ylidene]ethyl phosphate + 2 H2O + H(+)
- ThiL, Thiamine monophosphate kinase (COG0611; EC 2.7.4.16): C427_RS16330 (WP_007642234.1, 320 aa)
  thiamine phosphate + ATP = thiamine diphosphate + ADP
- ThiM, Hydroxyethylthiazole kinase (COG2145; EC 2.7.1.50): C427_RS20185 (WP_007635025.1, 267 aa)
  5-(2-hydroxyethyl)-4-methylthiazole + ATP = 4-methyl-5-(2-phosphooxyethyl)-thiazole + ADP + H(+)
Not found in this genome: ThiI (COG0301), ThiH (COG1060), ThiN (COG1564), ThiR (COG1992)

Pathway or system: Thiamine biosynthesis.
